DNA replication in Flagellimonas aquimarina

Class: Genetic information processing. Proteins placed by automatic annotation (unreviewed entries).

Member: ribonucleoside-diphosphate reductase (EC 1.17.4.1). Genes: DKG77_02320 (A0A316KZK2), DKG77_06175 (A0A316L658)
  a 2'-deoxyribonucleoside 5'-diphosphate + [thioredoxin]-disulfide + H2O = a ribonucleoside 5'-diphosphate + [thioredoxin]-dithiol [RHEA:23252]
Other members. Genes: DKG77_02325 (A0A316L2R9)
